# Fatty acid biosynthesis - Protaetiibacter sp. SSC-01
KEGG pathway proa00061
Organism: Protaetiibacter sp. SSC-01 (Prokaryotes > Bacteria > Actinomycetota > Protaetiibacter)
Genes are placed on KEGG's reference pathway by orthology. The organism may not use every step.
Only part of this genome's gene assignments is listed here.
Class: Metabolism > Lipid metabolism

## Reactions
* Acetyl-[acyl-carrier protein] + Malonyl-[acyl-carrier protein] => Acetoacetyl-[acp]. Acetyl-[acyl-carrier protein] + Malonyl-[acyl-carrier protein] <=> Acetoacetyl-[acp] + CO2 + Acyl-carrier protein (R04355, EC 2.3.1.179). Catalysed by 3-oxoacyl-[acyl-carrier-protein] synthase II: fabF (H4J02_08045).
* Acetoacetyl-[acp] <=> (3R)-3-Hydroxybutanoyl-[acyl-carrier protein]. (3R)-3-Hydroxybutanoyl-[acyl-carrier protein] + NADP+ <=> Acetoacetyl-[acp] + NADPH + H+ (R04533, EC 1.1.1.100). Catalysed by 3-oxoacyl-[acyl-carrier protein] reductase: fabG (H4J02_07075).
* Butyryl-[acp] + Malonyl-[acyl-carrier protein] => 3-Oxohexanoyl-[acp]. Butyryl-[acp] + Malonyl-[acyl-carrier protein] <=> 3-Oxohexanoyl-[acp] + CO2 + Acyl-carrier protein (R04952, EC 2.3.1.179). Catalysed by 3-oxoacyl-[acyl-carrier-protein] synthase II: fabF.
* 3-Oxohexanoyl-[acp] <=> (3R)-3-Hydroxyhexanoyl-[acyl-carrier protein]. (3R)-3-Hydroxyhexanoyl-[acyl-carrier protein] + NADP+ <=> 3-Oxohexanoyl-[acp] + NADPH + H+ (R04953, EC 1.1.1.100). Catalysed by 3-oxoacyl-[acyl-carrier protein] reductase: fabG.
* Hexanoyl-[acp] + Malonyl-[acyl-carrier protein] => 3-Oxooctanoyl-[acp]. Hexanoyl-[acp] + Malonyl-[acyl-carrier protein] <=> 3-Oxooctanoyl-[acp] + CO2 + Acyl-carrier protein (R04957, EC 2.3.1.179). Catalysed by 3-oxoacyl-[acyl-carrier-protein] synthase II: fabF.
* 3-Oxooctanoyl-[acp] <=> (3R)-3-Hydroxyoctanoyl-[acyl-carrier protein]. (3R)-3-Hydroxyoctanoyl-[acyl-carrier protein] + NADP+ <=> 3-Oxooctanoyl-[acp] + NADPH + H+ (R04536, EC 1.1.1.100). Catalysed by 3-oxoacyl-[acyl-carrier protein] reductase: fabG.
* Octanoyl-[acp] + Malonyl-[acyl-carrier protein] => 3-Oxodecanoyl-[acp]. Octanoyl-[acp] + Malonyl-[acyl-carrier protein] <=> 3-Oxodecanoyl-[acp] + CO2 + Acyl-carrier protein (R04960, EC 2.3.1.179). Catalysed by 3-oxoacyl-[acyl-carrier-protein] synthase II: fabF.
* 3-Oxodecanoyl-[acp] <=> (3R)-3-Hydroxydecanoyl-[acyl-carrier protein]. (3R)-3-Hydroxydecanoyl-[acyl-carrier protein] + NADP+ <=> 3-Oxodecanoyl-[acp] + NADPH (R04534, EC 1.1.1.100). Catalysed by 3-oxoacyl-[acyl-carrier protein] reductase: fabG.
* Decanoyl-[acp] + Malonyl-[acyl-carrier protein] => 3-Oxododecanoyl-[acp]. Decanoyl-[acp] + Malonyl-[acyl-carrier protein] <=> 3-Oxododecanoyl-[acp] + CO2 + Acyl-carrier protein (R04963, EC 2.3.1.179). Catalysed by 3-oxoacyl-[acyl-carrier-protein] synthase II: fabF.
* 3-Oxododecanoyl-[acp] <=> (3R)-3-Hydroxydodecanoyl-[acyl-carrier protein]. (3R)-3-Hydroxydodecanoyl-[acyl-carrier protein] + NADP+ <=> 3-Oxododecanoyl-[acp] + NADPH + H+ (R04964, EC 1.1.1.100). Catalysed by 3-oxoacyl-[acyl-carrier protein] reductase: fabG.
* Dodecanoyl-[acyl-carrier protein] + Malonyl-[acyl-carrier protein] => 3-Oxotetradecanoyl-[acp]. Dodecanoyl-[acyl-carrier protein] + Malonyl-[acyl-carrier protein] <=> 3-Oxotetradecanoyl-[acp] + CO2 + Acyl-carrier protein (R04726, EC 2.3.1.179). Catalysed by 3-oxoacyl-[acyl-carrier-protein] synthase II: fabF.
* 3-Oxotetradecanoyl-[acp] <=> (3R)-3-Hydroxytetradecanoyl-[acyl-carrier protein]. (3R)-3-Hydroxytetradecanoyl-[acyl-carrier protein] + NADP+ <=> 3-Oxotetradecanoyl-[acp] + NADPH + H+ (R04566, EC 1.1.1.100). Catalysed by 3-oxoacyl-[acyl-carrier protein] reductase: fabG.
* Tetradecanoyl-[acp] + Malonyl-[acyl-carrier protein] => 3-Oxohexadecanoyl-[acp]. Tetradecanoyl-[acp] + Malonyl-[acyl-carrier protein] <=> 3-Oxohexadecanoyl-[acp] + CO2 + Acyl-carrier protein (R04968, EC 2.3.1.179). Catalysed by 3-oxoacyl-[acyl-carrier-protein] synthase II: fabF.
* 3-Oxohexadecanoyl-[acp] <=> (3R)-3-Hydroxypalmitoyl-[acyl-carrier protein]. (3R)-3-Hydroxypalmitoyl-[acyl-carrier protein] + NADP+ <=> 3-Oxohexadecanoyl-[acp] + NADPH + H+ (R04543, EC 1.1.1.100). Catalysed by 3-oxoacyl-[acyl-carrier protein] reductase: fabG.
* Acetyl-CoA + Malonyl-[acyl-carrier protein] => Acetoacetyl-[acp]. Acetyl-CoA + Malonyl-[acyl-carrier protein] <=> Acetoacetyl-[acp] + CoA + CO2 (R10707, EC 2.3.1.180). Catalysed by 3-oxoacyl-[acyl-carrier-protein] synthase III: H4J02_08035.
* Hexadecanoic acid => Palmitoyl-CoA. ATP + Hexadecanoic acid + CoA <=> AMP + Palmitoyl-CoA + Diphosphate (R01280, EC 6.2.1.3). Catalysed by long-chain-fatty-acid---CoA ligase: H4J02_08250.
* Acyl-[acyl-carrier protein] + Malonyl-[acyl-carrier protein] => 3-Oxoacyl-[acyl-carrier protein]. Acyl-[acyl-carrier protein] + Malonyl-[acyl-carrier protein] <=> 3-Oxoacyl-[acyl-carrier protein] + CO2 + Acyl-carrier protein (R02768, EC 2.3.1.179). Catalysed by 3-oxoacyl-[acyl-carrier-protein] synthase II: fabF.
* 3-Oxoacyl-[acyl-carrier protein] <=> (3R)-3-Hydroxyacyl-[acyl-carrier protein]. (3R)-3-Hydroxyacyl-[acyl-carrier protein] + NADP+ <=> 3-Oxoacyl-[acyl-carrier protein] + NADPH + H+ (R02767, EC 1.1.1.100). Catalysed by 3-oxoacyl-[acyl-carrier protein] reductase: fabG.
* Hexadecanoyl-[acp] + Malonyl-[acyl-carrier protein] => 3-Oxostearoyl-[acp]. Hexadecanoyl-[acp] + Malonyl-[acyl-carrier protein] <=> 3-Oxostearoyl-[acp] + Acyl-carrier protein + CO2 (R07762, EC 2.3.1.179). Catalysed by 3-oxoacyl-[acyl-carrier-protein] synthase II: fabF.
* 3-Oxostearoyl-[acp] <=> (3R)-3-Hydroxyoctadecanoyl-[acyl-carrier protein]. 3-Oxostearoyl-[acp] + NADPH + H+ <=> (3R)-3-Hydroxyoctadecanoyl-[acyl-carrier protein] + NADP+ (R07763, EC 1.1.1.100). Catalysed by 3-oxoacyl-[acyl-carrier protein] reductase: fabG.
* Long-chain fatty acid => Long-chain acyl-CoA. ATP + Long-chain fatty acid + CoA <=> AMP + Diphosphate + Long-chain acyl-CoA (R00390, EC 6.2.1.3). Catalysed by long-chain-fatty-acid---CoA ligase: H4J02_08250.

## Modules complete in this genome
* beta-Oxidation, acyl-CoA synthesis (M00086)
